Redox homeostasis > ascorbate-based redox regulation > ascorbate metabolism > ascorbate transporter
Sorghum bicolor, MapMan bin assignment (PLAZA 5.0)

Identifier: 10.5.6.3
Parent bin: Redox homeostasis > ascorbate-based redox regulation > ascorbate metabolism

Genes assigned to this bin (2):
- LOC8075480 (probable anion transporter 4, chloroplastic)
- LOC8078115 (probable anion transporter 1, chloroplastic)
